Organism: Canis familiaris

Inferred computationally, by protein orthology, from the curated human pathway; names of forms and residue numbers follow that pathway's proteins.

Steps, following the curated links (steps without a link are placed after those that make their inputs):

Reaction 1: ZNF827 and NR2C2,NR2F2 recruit NuRD to telomeric chromatin
Equation: NR2C2,NR2F2 + Chromatin (H4K5ac, H4K8ac) + ZNF827 + NuRD → NR2C2,NR2F2:ZNF827:NuRD:H4K5,H4K8 Ac telomeric chromatin
Location: nucleoplasm
Where:
  NR2C2,NR2F2 = any of NR2C2, NR2F2
  Chromatin (H4K5ac, H4K8ac) = complex of Ghost homologue of dsDNA, Nucleosome (H4K5ac, H4K8ac)
  Nucleosome (H4K5ac, H4K8ac) = complex of 2 Histone H3, 2 Histone H2A, 2 LOC119867697 {N6-acetyl-L-lysine at 6, N6-acetyl-L-lysine at 9}, 2 Histone H2B
  Histone H3 = any of LOC119877881, H3C4(1-136), LOC612779
  Histone H2A = any of A0A8I3Q3X7, A0A8I3NZV6, H2AC4, HIST1H2AD homologue H2AC16, H2AC6, HIST2H2AC homologue A0A8I3NGV0, H2AJ, H2AZ2, H2AX
  Histone H2B = any of Homologues of HIST3H2BB, Homologues of HIST1H2BA, LOC119877882, A0A8I3NWA6, HIST1H2BH homologue H2BC15, HIST1H2BO, HIST2H2BE homologue H2BC21, H2BC3
  Homologues of HIST3H2BB = any of HIST3H2BB homologue H2BC26, HIST3H2BB
  Homologues of HIST1H2BA = any of H2BC2
  NuRD = complex of CHD3, CHD4, CHD5, HDAC1, HDAC2:MTA1, MTA2, MTA3:RBBP4, RBBP7:MBD2, MBD3:GATAD2A, GATAD2B, CDK2AP1
  CHD3, CHD4, CHD5 = any of CHD3, CHD4, CHD5
  HDAC1, HDAC2:MTA1, MTA2, MTA3:RBBP4, RBBP7:MBD2, MBD3:GATAD2A, GATAD2B = complex of MBD2,MBD3, HDAC1, HDAC2:MTA1, MTA2, MTA3:RBBP4,RBBP7, SUMO1-GATAD2A, SUMO1-GATAD2B
  MBD2,MBD3 = any of MBD2, MBD3
  HDAC1, HDAC2:MTA1, MTA2, MTA3:RBBP4,RBBP7 = complex of 4 Ghost homologue of RBBP4,7, 2 MTA1, MTA2, MTA3, 2 HDAC1,HDAC2
  MTA1, MTA2, MTA3 = any of MTA1 (TEDC1), MTA2, A0A8I3Q0G1
  HDAC1,HDAC2 = any of HDAC1, HDAC2
  SUMO1-GATAD2A, SUMO1-GATAD2B = any of monoSUMO1-K33 GATAD2B, polySUMO1-K30, K487 GATAD2A
  monoSUMO1-K33 GATAD2B: with sumoylated lysine at 33
  polySUMO1-K30, K487 GATAD2A: with sumoylated lysine at 30, sumoylated lysine at 487
  NR2C2,NR2F2:ZNF827:NuRD:H4K5,H4K8 Ac telomeric chromatin = complex of NR2C2,NR2F2, Chromatin (H4K5ac, H4K8ac), ZNF827, NuRD
PMID: 25150861, 30045876, 26581522, 35790854
Follows, from another pathway: CHD and CDK2AP subunits are recruited to NuRD
Followed by: step 2

Reaction 2: NuRD deacetylates telomeric nucleosomes
Equation: 2 H2O + NR2C2,NR2F2:ZNF827:NuRD:H4K5,H4K8 Ac telomeric chromatin → NR2C2,NR2F2:ZNF827:NuRD:telomeric chromatin + 2 acetate
Location: nucleoplasm
Catalysed by: NR2C2,NR2F2:ZNF827:NuRD:H4K5,H4K8 Ac telomeric chromatin, histone deacetylase activity (active unit: HDAC1,HDAC2) (EC 3.5.1.98)
Where:
  NR2C2,NR2F2:ZNF827:NuRD:telomeric chromatin = complex of NR2C2,NR2F2, ZNF827, NuRD, Chromatin
  Chromatin = complex of DNA, Nucleosome
  Nucleosome = complex of 2 Histone H3, 2 LOC119867697, 2 Histone H2A, 2 Histone H2B
PMID: 25150861, 30045876, 26581522, 35790854

Reaction 3: NuRD binds TCF19 at FBP1 gene
Equation: FBP1 gene:H3K4me3 nucleosome + NuRD + TCF19 → TCF19:NuRD:FBP1 gene:H3K4 nucleosome
Location: nucleoplasm
Where:
  FBP1 gene:H3K4me3 nucleosome = complex of Ghost homologue of FBP1 gene, Nucleosome with H3K4me3
  Nucleosome with H3K4me3 = complex of 2 Histone H3 (H3K4me3), 2 LOC119867697, 2 Histone H2A, 2 Histone H2B
  Histone H3 (H3K4me3) = any of Me3K5-H3F3A (LOC612779), LOC119877881 {N6,N6,N6-trimethyl-L-lysine at 5}, H3C4(2-136) {N6,N6,N6-trimethyl-L-lysine at 5}
  Me3K5-H3F3A (LOC612779): with N6,N6,N6-trimethyl-L-lysine at 5
  TCF19:NuRD:FBP1 gene:H3K4 nucleosome = complex of NuRD, FBP1 gene:H3K4me3 nucleosome, TCF19
PMID: 29042441, 31746185
Follows, from another pathway: CHD and CDK2AP subunits are recruited to NuRD

Reaction 4: PHF6 binds NuRD
Equation: PHF6 + NuRD → PHF6:NuRD
Location: nucleoplasm
Where:
  PHF6:NuRD = complex of PHF6, NuRD
PMID: 24554700, 25601084, 36008597, 21514168, 27633282, 38813086, 22720776, 37061424
Follows, from another pathway: CHD and CDK2AP subunits are recruited to NuRD

Reaction 5: NuRD binds TCF19 at G6PC gene
Equation: G6PC gene:H3K4me3 nucleosome + NuRD + TCF19 → TCF19:NuRD:G6PC gene:H3K4 nucleosome
Location: nucleoplasm
Where:
  G6PC gene:H3K4me3 nucleosome = complex of Nucleosome with H3K4me3, Ghost homologue of G6PC gene
  TCF19:NuRD:G6PC gene:H3K4 nucleosome = complex of G6PC gene:H3K4me3 nucleosome, NuRD, TCF19
PMID: 29042441, 31746185
Follows, from another pathway: CHD and CDK2AP subunits are recruited to NuRD

Reaction 6: GATAD2A NuRD binds ZMYND8:ZNF532:ZNF592:ZNF687
Equation: ZMYND8:ZNF532:ZNF592:ZNF687 + GATAD2A NuRD → ZMYND8:ZNF532:ZNF592:ZNF687:GATAD2A NuRD
Location: nucleoplasm
Where:
  ZMYND8:ZNF532:ZNF592:ZNF687 = complex of ZMYND8, ZNF532, ZNF592, ZNF687
  GATAD2A NuRD = complex of CHD3, CHD4, CHD5, HDAC1,HDAC2:MTA1,MTA2,MTA3:RBBP4, RBBP7:MBD2,MBD3:GATAD2A, CDK2AP1
  HDAC1,HDAC2:MTA1,MTA2,MTA3:RBBP4, RBBP7:MBD2,MBD3:GATAD2A = complex of MBD2,MBD3, HDAC1, HDAC2:MTA1, MTA2, MTA3:RBBP4,RBBP7, polySUMO1-K30, K487 GATAD2A
  ZMYND8:ZNF532:ZNF592:ZNF687:GATAD2A NuRD = complex of ZMYND8:ZNF532:ZNF592:ZNF687, GATAD2A NuRD
PMID: 23201125, 25593309, 27732854, 30134174, 21620140, 23066101

Reaction 7: NuRD binds Ikaros family member proteins
Equation: IKZF1,IKZF2,IKZF3 + NuRD → IKZF1,IKZF2,IKZF3:NuRD
Location: nucleoplasm
Where:
  IKZF1,IKZF2,IKZF3 = any of IKZF1, IKZF2, IKZF3
  IKZF1,IKZF2,IKZF3:NuRD = complex of IKZF1,IKZF2,IKZF3, NuRD
PMID: 8895580, 10357820, 9143685, 17646674, 12620233, 9512513, 28318487, 17681952, 25474253, 10970879, 26655717, 10204490, 10978333, 29278858, 22080921, 7969165
Follows, from another pathway: CHD and CDK2AP subunits are recruited to NuRD

Reaction 8: NuRD binds TCF19 at PCK1 gene
Equation: PCK1 gene:H3K4me3 nucleosome + NuRD + TCF19 → TCF19:NuRD:PCK1 gene:H3K4 nucleosome
Location: nucleoplasm
Where:
  PCK1 gene:H3K4me3 nucleosome = complex of Ghost homologue of PCK1 gene, Nucleosome with H3K4me3
  TCF19:NuRD:PCK1 gene:H3K4 nucleosome = complex of PCK1 gene:H3K4me3 nucleosome, NuRD, TCF19
PMID: 29042441, 31746185
Follows, from another pathway: CHD and CDK2AP subunits are recruited to NuRD

Genes (47): A0A8I3NGV0, A0A8I3NWA6, A0A8I3NZV6, A0A8I3Q0G1, A0A8I3Q3X7, CDK2AP1, CHD3, CHD4, CHD5, GATAD2A, GATAD2B, H2AC16, H2AC4, H2AC6, H2AJ, H2AX, H2AZ2, H2BC10, H2BC15, H2BC2, H2BC21, H2BC26, H2BC27, H2BC3, H3C4, HDAC1, HDAC2, IKZF1, IKZF2, IKZF3, LOC119867697, LOC119877881, LOC119877882, LOC612779, MBD2, MBD3, MTA2, NR2C2, NR2F2, PHF6, TCF19, TEDC1, ZMYND8, ZNF532, ZNF592, ZNF687, ZNF827

Pathway: Interaction of NuRD complexes with transcription factors
Reactome R-CFA-9940951

Part of: NuRD complex assembly

PMID: 38971208, 35798615